Trehalose biosynthesis in Natrialba chahannaoensis JCM 10990

Class: Glycan biosynthesis. Proteins placed by automatic annotation (unreviewed entries).

Member: trehalose-phosphatase (EC 3.1.3.12). Genes: C482_14429 (M0ADZ6)
  alpha,alpha-trehalose 6-phosphate + H2O = alpha,alpha-trehalose + phosphate [RHEA:23420]
